Pathway: Glycine, serine and threonine metabolism - Novilysobacter luteus
KEGG pathway llz00260
Organism: Novilysobacter luteus (Prokaryotes > Bacteria > other Gammaproteobacteria > Novilysobacter)
Projected from a reference pathway through KEGG orthologs, so not all of it need apply to this organism.
Class: Metabolism > Amino acid metabolism

[Glycine cleavage system (module M00621, complete in this genome)]
1) Glycine + Lipoylprotein <=> [Protein]-S8-aminomethyldihydrolipoyllysine + CO2 (R03425, EC 1.4.4.2). Catalysed by glycine cleavage system P protein (glycine dehydrogenase): gcvP (LYB30171_01911).
2) [Protein]-S8-aminomethyldihydrolipoyllysine + Tetrahydrofolate <=> Dihydrolipoylprotein + 5,10-Methylenetetrahydrofolate + Ammonia (R04125, EC 2.1.2.10). Catalysed by glycine cleavage system T protein (aminomethyltransferase): gcvT (LYB30171_00736).
3) Dihydrolipoylprotein => Lipoylprotein. Dihydrolipoylprotein + NAD+ <=> Lipoylprotein + NADH + H+ (R03815, EC 1.8.1.4). Catalysed by dihydrolipoyl dehydrogenase: sthA (LYB30171_00425), lpd (LYB30171_01491).
4) From the substrate of step 2: Glycine + Tetrahydrofolate => Ammonia + 5,10-Methylenetetrahydrofolate. Glycine + Tetrahydrofolate + NAD+ <=> 5,10-Methylenetetrahydrofolate + Ammonia + CO2 + NADH + H+ (R01221, EC 1.4.1.27). Catalysed by glycine cleavage system P protein (glycine dehydrogenase): gcvP; dihydrolipoyl dehydrogenase: sthA, lpd; glycine cleavage system T protein (aminomethyltransferase): gcvT; glycine cleavage system H protein: gcvH (LYB30171_00737).

[Cysteine biosynthesis, homocysteine + serine => cysteine (module M00338, complete in this genome)]
1) L-Serine + L-Homocysteine => L-Cystathionine. L-Serine + L-Homocysteine <=> L-Cystathionine + H2O (R01290, EC 4.2.1.22). Catalysed by cystathionine beta-synthase: cbs (LYB30171_02318).
2) L-Cystathionine <=> L-Cysteine. L-Cystathionine + H2O <=> L-Cysteine + Ammonia + 2-Oxobutanoate (R01001, EC 4.4.1.1). Catalysed by cystathionine gamma-lyase: metC (LYB30171_02317).

[Threonine biosynthesis, aspartate => homoserine => threonine (module M00018, partly present)]
1) L-Aspartate => 4-Phospho-L-aspartate. ATP + L-Aspartate <=> ADP + 4-Phospho-L-aspartate (R00480, EC 2.7.2.4). Catalysed by bifunctional diaminopimelate decarboxylase / aspartate kinase: lysA (LYB30171_00858).
2) 4-Phospho-L-aspartate => L-Aspartate 4-semialdehyde. L-Aspartate 4-semialdehyde + Orthophosphate + NADP+ <=> 4-Phospho-L-aspartate + NADPH + H+ (R02291, EC 1.2.1.11). Catalysed by aspartate-semialdehyde dehydrogenase: asd2 (LYB30171_01578).
3) L-Aspartate 4-semialdehyde <=> L-Homoserine. L-Homoserine + NAD+ <=> L-Aspartate 4-semialdehyde + NADH + H+ (R01773, EC 1.1.1.3). Catalysed by homoserine dehydrogenase: metL (LYB30171_00763). Alternatively: L-Homoserine + NADP+ <=> L-Aspartate 4-semialdehyde + NADPH + H+ (R01775, EC 1.1.1.3). Catalysed by homoserine dehydrogenase: metL.
4) L-Homoserine => O-Phospho-L-homoserine. ATP + L-Homoserine <=> ADP + O-Phospho-L-homoserine (R01771, EC 2.7.1.39). Catalysed by homoserine kinase: thrB (LYB30171_00547).
5) O-Phospho-L-homoserine => L-Threonine. Reaction R01466. No gene is listed for this step.

[Serine biosynthesis, glycerate-3P => serine (module M00020, partly present)]
1) 3-Phospho-D-glycerate <=> 3-Phosphonooxypyruvate. 3-Phospho-D-glycerate + NAD+ <=> 3-Phosphonooxypyruvate + NADH + H+ (R01513, EC 1.1.1.95). Catalysed by D-3-phosphoglycerate dehydrogenase / 2-oxoglutarate reductase: serA (LYB30171_02018).
2) 3-Phosphonooxypyruvate <=> O-Phospho-L-serine. O-Phospho-L-serine + 2-Oxoglutarate <=> 3-Phosphonooxypyruvate + L-Glutamate (R04173, EC 2.6.1.52). Catalysed by phosphoserine aminotransferase: serC (LYB30171_01294).
3) O-Phospho-L-serine => L-Serine. Reaction R00582. No gene is listed for this step.

[Further reactions]
- Glycine <=> L-Serine. 5,10-Methylenetetrahydrofolate + Glycine + H2O <=> Tetrahydrofolate + L-Serine (R00945, EC 2.1.2.1). Catalysed by glycine hydroxymethyltransferase: glyA (LYB30171_02256).
- L-Serine => Pyruvate. L-Serine <=> Pyruvate + Ammonia (R00220, EC 4.3.1.17, 4.3.1.19). Catalysed by L-serine dehydratase: sdaA (LYB30171_00764); threonine dehydratase: thadh (LYB30171_00101).
- Glycine <=> L-2-Amino-3-oxobutanoic acid. Acetyl-CoA + Glycine <=> CoA + L-2-Amino-3-oxobutanoic acid (R00371, EC 2.3.1.29). Catalysed by glycine C-acetyltransferase: kbl (LYB30171_02022).
- L-Threonine => 2-Oxobutanoate. L-Threonine <=> 2-Oxobutanoate + Ammonia (R00996, EC 4.3.1.19). Catalysed by threonine dehydratase: thadh.
- L-Threonine => L-2-Amino-3-oxobutanoic acid. L-Threonine + NAD+ <=> L-2-Amino-3-oxobutanoic acid + NADH + H+ (R01465, EC 1.1.1.103). Catalysed by threonine 3-dehydrogenase: tdh (LYB30171_02021).
- L-Serine => L-Cysteine. L-Serine + Hydrogen sulfide <=> L-Cysteine + H2O (R00891, EC 4.2.1.22). Catalysed by cystathionine beta-synthase: cbs.
- L-Serine => Phosphatidylserine. CDP-diacylglycerol + L-Serine <=> CMP + Phosphatidylserine (R01800, EC 2.7.8.8). Catalysed by CDP-diacylglycerol---serine O-phosphatidyltransferase: LYB30171_01536, LYB30171_02283.
- L-Serine => L-Tryptophan. L-Serine + Indoleglycerol phosphate <=> L-Tryptophan + D-Glyceraldehyde 3-phosphate + H2O (R02722, EC 4.2.1.20). Catalysed by tryptophan synthase alpha chain: trpA (LYB30171_01573); tryptophan synthase beta chain: trpB (LYB30171_01574).
- 2-Phospho-D-glycerate <=> 3-Phospho-D-glycerate (R01518, EC 5.4.2.12). Catalysed by 2,3-bisphosphoglycerate-independent phosphoglycerate mutase: gpmI (LYB30171_02457).

[Modules complete in this genome]
- Cysteine biosynthesis, homocysteine + serine => cysteine (M00338)
- Glycine cleavage system (M00621)
